A KEGG organism pathway
Organism: Capillimicrobium parvum (Prokaryotes > Bacteria > Actinomycetota > Capillimicrobium)
Projected from a reference pathway through KEGG orthologs, so not all of it need apply to this organism.

Reactions:
- 5-Oxopentanoate <=> Glutarate. 5-Oxopentanoate + NAD+ + H2O <=> Glutarate + NADH + H+ (R02401, EC 1.2.1.20). Catalysed by succinate-semialdehyde dehydrogenase / glutarate-semialdehyde dehydrogenase: gabD_1 (DSM104329_01949), davD (DSM104329_01951), gabD1 (DSM104329_02052), DSM104329_02981, sad_2 (DSM104329_05638).
- (S)-2-Hydroxyglutarate => 2-Oxoglutarate. (S)-2-Hydroxyglutarate + Quinone <=> 2-Oxoglutarate + Hydroquinone (R12217, EC 1.1.5.13). Catalysed by (S)-2-hydroxyglutarate dehydrogenase: lhgD (DSM104329_05216).
- Glutaryl-CoA => Crotonoyl-CoA. Glutaryl-CoA + Electron-transferring flavoprotein <=> Crotonoyl-CoA + Reduced electron-transferring flavoprotein + CO2 (R02488, EC 1.3.8.6). Catalysed by glutaryl-CoA dehydrogenase: acdA_6 (DSM104329_01922).
- Crotonoyl-CoA => (S)-3-Hydroxybutanoyl-CoA. (S)-3-Hydroxybutanoyl-CoA <=> Crotonoyl-CoA + H2O (R03026, EC 4.2.1.17). Catalysed by 3-hydroxyacyl-CoA dehydrogenase / enoyl-CoA hydratase / 3-hydroxybutyryl-CoA epimerase: fadJ_2 (DSM104329_02812).
- (S)-3-Hydroxybutanoyl-CoA <=> Acetoacetyl-CoA. (S)-3-Hydroxybutanoyl-CoA + NAD+ <=> Acetoacetyl-CoA + NADH + H+ (R01975, EC 1.1.1.35). Catalysed by 3-hydroxyacyl-CoA dehydrogenase / enoyl-CoA hydratase / 3-hydroxybutyryl-CoA epimerase: fadJ_2.
- Acetoacetyl-CoA => Acetyl-CoA. 2 Acetyl-CoA <=> CoA + Acetoacetyl-CoA (R00238, EC 2.3.1.9). Catalysed by acetyl-CoA C-acetyltransferase: fadA_1 (DSM104329_01214), mmgA (DSM104329_01417), paaJ_2 (DSM104329_02282), fadA_2 (DSM104329_02811).
- Enzyme N6-(dihydrolipoyl)lysine => Enzyme N6-(lipoyl)lysine. Enzyme N6-(dihydrolipoyl)lysine + NAD+ <=> Enzyme N6-(lipoyl)lysine + NADH + H+ (R07618, EC 1.8.1.4). Catalysed by dihydrolipoyl dehydrogenase: pdhD (DSM104329_00304), lpdA (DSM104329_01509).
- 4-Trimethylammoniobutanal => 4-Trimethylammoniobutanoate. 4-Trimethylammoniobutanal + NAD+ + H2O <=> 4-Trimethylammoniobutanoate + NADH + H+ (R03283, EC 1.2.1.3). Catalysed by aldehyde dehydrogenase (NAD+): styD_1 (DSM104329_00746).

This pathway is Lysine degradation - Capillimicrobium parvum.
KEGG pathway sbae00310
Class: Metabolism > Amino acid metabolism
